Organism: Brassica rapa
Source: MapMan bin assignment (PLAZA 5.0)

Genes assigned to this bin (1):
- BraA06t25814Z

MapMan bin: Protein biosynthesis > translation elongation > eEF2 mRNA-translocation factor activity > regulatory eEF2 diphthamide-modification > diphthamide biosynthesis protein (DPH1)
Identifier: 17.5.2.2.1
Parent bin: Protein biosynthesis > translation elongation > eEF2 mRNA-translocation factor activity > regulatory eEF2 diphthamide-modification
